Organism: Acidovorax soli. Proteins placed by automatic annotation (unreviewed entries).

Sub-pathway: dinitrogen from nitrate
Step 4 of 4: nitrous-oxide reductase (EC 1.7.2.4). Genes: nosZ (SAMN05421875_10223, A0A1H3W1V1)
  N2 + 2 Fe(III)-[cytochrome c] + H2O = nitrous oxide + 2 Fe(II)-[cytochrome c] + 2 H(+) [RHEA:43108]

Pathway: nitrate reduction (denitrification) (nitrogen metabolism) in Acidovorax soli.
